Pathway: Glyoxylate and dicarboxylate metabolism - Fervidibacillus albus
KEGG pathway faf00630
Organism: Fervidibacillus albus (Prokaryotes > Bacteria > Bacilli > Fervidibacillus)
Genes are placed on KEGG's reference pathway by orthology. The organism may not use every step.
Class: Metabolism > Carbohydrate metabolism

Glyoxylate cycle (module M00012, partly present):
Step 1: Acetyl-CoA + Oxaloacetate <=> Citrate. Citrate + CoA <=> Acetyl-CoA + H2O + Oxaloacetate (R00351, EC 2.3.3.1, 2.3.3.5). Catalysed by citrate synthase: OE104_07545, citZ (OE104_02165).
Step 2: Citrate <=> cis-Aconitate. Citrate <=> cis-Aconitate + H2O (R01325, EC 4.2.1.3). Catalysed by aconitate hydratase: acnA (OE104_06160).
Step 3: cis-Aconitate <=> Isocitrate. Isocitrate <=> cis-Aconitate + H2O (R01900, EC 4.2.1.3). Catalysed by aconitate hydratase: acnA.
Step 4: Isocitrate => Glyoxylate. Reaction R00479. No gene is listed for this step.
Step 5: Acetyl-CoA + Glyoxylate => (S)-Malate. Reaction R00472 or R00473 then R10612. No gene is listed for this step.
Step 6: (S)-Malate <=> Oxaloacetate. (S)-Malate + NAD+ <=> Oxaloacetate + NADH + H+ (R00342, EC 1.1.1.37). Catalysed by malate dehydrogenase: mdh (OE104_02175).

Propanoyl-CoA metabolism, propanoyl-CoA => succinyl-CoA (module M00741, partly present):
Step 1: Propanoyl-CoA => (S)-Methylmalonyl-CoA. ATP + Propanoyl-CoA + HCO3- <=> ADP + Orthophosphate + (S)-Methylmalonyl-CoA (R01859, EC 6.4.1.3). Catalysed by propionyl-CoA carboxylase beta subunit: OE104_03905.
Step 2: (S)-Methylmalonyl-CoA => (R)-Methylmalonyl-CoA. (R)-Methylmalonyl-CoA <=> (S)-Methylmalonyl-CoA (R02765, EC 5.1.99.1). Catalysed by methylmalonyl-CoA/ethylmalonyl-CoA epimerase: mce (OE104_03900).
Step 3: (R)-Methylmalonyl-CoA <=> Succinyl-CoA (R00833, EC 5.4.99.2). Catalysed by methylmalonyl-CoA mutase: OE104_03875, scpA (OE104_03880).

Further reactions:
- Acetyl-CoA => Acetoacetyl-CoA. 2 Acetyl-CoA <=> CoA + Acetoacetyl-CoA (R00238, EC 2.3.1.9). Catalysed by acetyl-CoA C-acetyltransferase: OE104_14095.
- (2S)-Ethylmalonyl-CoA <=> (2R)-Ethylmalonyl-CoA (R09979, EC 5.1.99.1). Catalysed by methylmalonyl-CoA/ethylmalonyl-CoA epimerase: mce.
- Hydrogen peroxide => Oxygen. 2 Hydrogen peroxide <=> Oxygen + 2 H2O (R00009, EC 1.11.1.6). Catalysed by catalase: OE104_13855.
- Glycine => L-Serine. 5,10-Methylenetetrahydrofolate + Glycine + H2O <=> Tetrahydrofolate + L-Serine (R00945, EC 2.1.2.1). Catalysed by glycine hydroxymethyltransferase: OE104_14230.
- Hydroxypyruvate => D-Glycerate. D-Glycerate + NAD+ <=> Hydroxypyruvate + NADH + H+ (R01388, EC 1.1.1.26). Catalysed by glyoxylate reductase: OE104_00830.
- Glycine => Ammonia. Glycine + Tetrahydrofolate + NAD+ <=> 5,10-Methylenetetrahydrofolate + Ammonia + CO2 + NADH + H+ (R01221, EC 1.4.1.27). Catalysed by glycine cleavage system P protein (glycine dehydrogenase) subunit 1: gcvPA (OE104_03670); glycine cleavage system P protein (glycine dehydrogenase) subunit 2: gcvPB (OE104_03675); dihydrolipoyl dehydrogenase: lpdA (OE104_07335), lpdA (OE104_03855); glycine cleavage system T protein (aminomethyltransferase): gcvT (OE104_03665); glycine cleavage system H protein: gcvH (OE104_00700).
- Glycolate <=> Glyoxylate. Glycolate + NAD+ <=> Glyoxylate + NADH + H+ (R00717, EC 1.1.1.26). Catalysed by glyoxylate reductase: OE104_00830.
- L-Glutamate => L-Glutamine. ATP + L-Glutamate + Ammonia <=> ADP + Orthophosphate + L-Glutamine (R00253, EC 6.3.1.2). Catalysed by glutamine synthetase: glnA (OE104_05710).
- D-Glycerate => 2-Phospho-D-glycerate. D-Glycerate + ATP <=> 2-Phospho-D-glycerate + ADP (R08572, EC 2.7.1.165). Catalysed by glycerate 2-kinase: OE104_09745.
- Acetate => Acetyl-CoA. ATP + Acetate + CoA <=> AMP + Diphosphate + Acetyl-CoA (R00235, EC 6.2.1.1). Catalysed by acetyl-CoA synthetase: OE104_07555, acsA (OE104_01830).
- 4-Hydroxy-2-oxoglutarate <=> Pyruvate + Glyoxylate (R00470, EC 4.1.3.42). Catalysed by 2-dehydro-3-deoxyphosphogluconate aldolase / (4S)-4-hydroxy-2-oxoglutarate aldolase: OE104_10040, OE104_11065.

Compounds on the reference map, across all species:
Oxygen; CO2; Ammonia; Pyruvate; Acetyl-CoA; L-Glutamate; 2-Oxoglutarate; Hydrogen peroxide; Acetate; Oxaloacetate; Glycine; Succinate; Glyoxylate; Formate; L-Glutamine; L-Serine; Succinyl-CoA; Propanoyl-CoA; Glycerone phosphate; Butanoyl-CoA; (S)-Malate; Citrate; Glycolate; Hydroxypyruvate; 3-Phospho-D-glycerate; Oxalate; D-Glycerate; Glycolaldehyde; Isocitrate; Oxalyl-CoA; Acetoacetyl-CoA; cis-Aconitate; meso-Tartaric acid; 2-Phospho-D-glycerate; (S)-Methylmalonyl-CoA; Formyl-CoA; Crotonoyl-CoA; Pentanoyl-CoA; (R,R)-Tartaric acid; Dihydroxyfumarate; 2-Phosphoglycolate; 4-Hydroxy-2-oxoglutarate; 2-Hydroxy-3-oxopropanoate; D-Ribulose 1,5-bisphosphate; (R)-Methylmalonyl-CoA; Ethylene glycol; Mesaconate; 3-Ethylmalate; 3-Oxalomalate; 3-Propylmalate; Formyl phosphate; 2-Hydroxy-3-oxoadipate; 2-Hydroxy-3-oxosuccinate; trans-2,3-Epoxysuccinate; (R)-3-Hydroxybutanoyl-CoA; L-threo-3-Methylaspartate; L-Malyl-CoA; L-erythro-3-Methylmalyl-CoA; 2-Methylfumaryl-CoA; N-Formylderivatives; (2S)-Ethylmalonyl-CoA; (2S)-Methylsuccinyl-CoA; (2R)-Ethylmalonyl-CoA; D-Ribulose 1-phosphate

Modules complete in this genome:
- Glycine cleavage system (M00621)

Related pathways:
- Glycolysis / Gluconeogenesis; Citrate cycle (TCA cycle); Pentose phosphate pathway; Ascorbate and aldarate metabolism; Fatty acid degradation; Purine metabolism; Alanine, aspartate and glutamate metabolism; Glycine, serine and threonine metabolism; Pyruvate metabolism; Carbon fixation by Calvin cycle; Vitamin B6 metabolism; Nitrogen metabolism
